Urea cycle in Eremomyces bilateralis CBS 781.70

Class: Nitrogen metabolism. Proteins placed by automatic annotation (unreviewed entries).

Sub-pathway: L-ornithine and urea from L-arginine
Step 1 of 1: arginase (EC 3.5.3.1). Genes: P152DRAFT_475268 (A0A6G1FYN1)
  L-arginine + H2O = urea + L-ornithine [RHEA:20569]
